Gut microbiome atlas model msp_0351: Propanoate metabolism
Organism: unclassified Bacteroides (metagenomic species pangenome msp_0351)
9 reactions.
The model file names no subsystems; reactions are grouped by the subsystem or pathway that their identifiers have in BiGG, VMH, KEGG or MetaCyc, so a group may be only a fragment of its pathway.

1. Propinol adenylate:CoA ligase (AMP-forming), EC 6.2.1.1, 6.2.1.17
   CoA + Propionyladenylate => AMP + Propionyl-CoA  (cytosol)

2. acetyl-CoA:phosphate acetyltransferase, EC 2.3.1.8
   Phosphate + H+ + Propionyl-CoA <=> CoA + Propionyl phosphate  (cytosol)

3. ATP:acetate phosphotransferase, EC 2.7.2.1, 2.7.2.15
   ADP + Propionyl phosphate => ATP + H+ + Propionate  (cytosol)

4. Propanoyl-CoA:(acceptor) 2,3-oxidoreductase, EC 1.3.99.3
   Propionyl-CoA + Electron-transferring flavoprotein <=> Acrylyl-CoA + Reduced electron-transferring flavoprotein  (cytosol)

5. Glycerone-phosphate phospho-lyase, EC 4.2.3.3
   Glycerone-phosphate => Phosphate + H+ + 2-Oxopropanal  (cytosol)

6. aldose reductase (methylglyoxal), EC 1.1.1.-
   NADPH + H+ + 2-Oxopropanal => NADP + Acetol  (cytosol)

7. Propanoate:CoA ligase (AMP-forming), EC 6.2.1.1, 6.2.1.17
   PPi + Propionyladenylate => ATP + H+ + Propionate  (cytosol)

8. Propane-1,2-diol:NAD+ oxidoreductase, EC 1.1.1.77
   NADH + H+ + L-Lactaldehyde => NAD + 1,2-Propanediol  (cytosol)

9. Propane-1,3-diol:NAD+ 1-oxidoreductase, EC 1.1.1.202
   NADH + H+ + Propanal => NAD + Optal  (cytosol)